AGORA2 Bifidobacterium longum ERR2221409: Glyoxylate and dicarboxylate metabolism
Organism: Bifidobacterium longum ERR2221409
3 reactions and 3 genes.

- glyoxylate + Water + Nicotinamide adenine dinucleotide => 2 proton + Nicotinamide adenine dinucleotide - reduced + oxalate(2-) in the cytosol. Glyoxylate Oxidase, encoded by ERR2221409.contigs.RAST.CDS.1894. MetaNetX MNXR100304.
- proton + (S)-lactaldehyde + Nicotinamide adenine dinucleotide - reduced <=> (S)-propane-1,2-diol + Nicotinamide adenine dinucleotide in the cytosol. lacaldehyde reductase (S-propane-1,2-diol forming) (EC 1.1.1.77), encoded by ERR2221409.contigs.RAST.CDS.1001. Rhea 15936; KEGG R02258; MetaNetX MNXR95714.
- 2-phosphonatoglycolate(3-) + Water => glycolate + hydrogenphosphate in the cytosol. Phosphoglycolate Phosphatase (EC 3.1.3.18), encoded by ERR2221409.contigs.RAST.CDS.404. MetaNetX MNXR4193.